Pathway: Integrated stress response (ISR) signaling pathway - Camponotus floridanus (Florida carpenter ant)
KEGG pathway cfo04156
Organism: Camponotus floridanus (Florida carpenter ant) (Eukaryotes > Animals > Insects > Hymenoptera)
Derived from the reference map by orthology, which does not show that the pathway is active here.
Class: Cellular Processes > Cell growth and death

[Genes]
Hsc70-3 (105257249): endoplasmic reticulum chaperone BiP isoform X1 [K09490; EC 5.6.1.10]
Gcn2 (105250501): eIF-2-alpha kinase GCN2 [K16196; EC 2.7.11.1]
Atg8a (105256213): gamma-aminobutyric acid receptor-associated protein [K08341]
Hsp90 (105248004): heat shock protein 83 [K04079]
Chchd2 (105257883): coiled-coil-helix-coiled-coil-helix domain-containing protein 10, mitochondrial [K22758]
105250794: metalloendopeptidase OMA1, mitochondrial [K23010; EC 3.4.24.-]
Lon (105251874): lon protease homolog, mitochondrial isoform X1 [K08675; EC 3.4.21.53]
105259077: eukaryotic translation initiation factor 2-alpha kinase 1 isoform X1 [K16194; EC 2.7.11.1]
eIF2alpha (105257899): eukaryotic translation initiation factor 2 subunit 1 isoform X1 [K03237]
eIF2beta (105250287): eukaryotic translation initiation factor 2 subunit 2 isoform X1 [K03238]
eIF2Balpha (105248328): translation initiation factor eIF-2B subunit alpha isoform X1 [K03239]
eIF2Bbeta (105258512): translation initiation factor eIF-2B subunit beta [K03754]
eIF2Bgamma (105256552): translation initiation factor eIF-2B subunit gamma [K03241]
eIF2Bdelta (105255849): translation initiation factor eIF-2B subunit delta [K03680]
eIF2Bepsilon (105258558): translation initiation factor eIF-2B subunit epsilon [K03240]
105250191: serine/threonine-protein phosphatase alpha-2 isoform [K06269; EC 3.1.3.16]
105251553: serine/threonine-protein phosphatase PP1-beta catalytic subunit isoform X1 [K06269; EC 3.1.3.16]
crc (105254686): activating transcription factor of chaperone isoform X1 [K04374]
Hsc70-5 (105250460): heat shock 70 kDa protein cognate 5 [K04043]
105254780: heat shock protein 60A-like [K04077; EC 5.6.1.7]
Tor (105256945): serine/threonine-protein kinase mTOR isoform X1 [K07203; EC 2.7.11.1]
raptor (105255545): regulatory-associated protein of mTOR isoform X1 [K07204]
PRAS40 (105249652): uncharacterized protein LOC105249652 [K16184]
Lst8 (105253018): target of rapamycin complex subunit lst8 [K08266]
Tti1 (105256140): TELO2-interacting protein 1 homolog isoform X1 [K20403]
105256378: putative glutathione-specific gamma-glutamylcyclotransferase 2 [K07232; EC 4.3.2.7]
105256440: putative glutathione-specific gamma-glutamylcyclotransferase 2 [K07232; EC 4.3.2.7]
